Pentose and glucuronate interconversion in Thermoactinomyces mirandus

Class: Carbohydrate metabolism. Proteins placed by automatic annotation (unreviewed entries).

Member: mannonate dehydratase (EC 4.2.1.8). Genes: uxuA (H2C83_01395, A0A7W1XPX2)
  D-mannonate = 2-dehydro-3-deoxy-D-gluconate + H2O [RHEA:20097]
Member: glucuronate isomerase (EC 5.3.1.12). Genes: uxaC (H2C83_01385, A0A7W1XPQ1)
  aldehydo-D-galacturonate = keto-D-tagaturonate [RHEA:27702]
  D-glucuronate = D-fructuronate [RHEA:13049]
